Organism: Secale cereale
Source: MapMan bin assignment (PLAZA 5.0)

Polypeptide (9):
GWHGASIY012400, GWHGASIY009341, GWHGASIY032056, GWHGASIY009252, GWHGASIY010023, GWHGASIY009220, GWHGASIY031634, GWHGASIY011526, GWHGASIY004823

Receptor (6):
GWHGASIY013483, GWHGASIY001491, GWHGASIY026726, GWHGASIY042115, GWHGASIY020451, GWHGASIY039984

MapMan bin: Phytohormone action > signalling peptides > NCRP (non-cysteine-rich-peptide) category > GLV/RGF/CLEL-peptide activity
Identifier: 11.10.1.8
Parent bin: Phytohormone action > signalling peptides > NCRP (non-cysteine-rich-peptide) category
Child terms with annotated genes: Phytohormone action > signalling peptides > NCRP (non-cysteine-rich-peptide) category > GLV/RGF/CLEL-peptide activity > RGF-precursor polypeptide (9); Phytohormone action > signalling peptides > NCRP (non-cysteine-rich-peptide) category > GLV/RGF/CLEL-peptide activity > RGF-peptide receptor (RGFR) (6)
